Nucleotide interconversion in Kytococcus sedentarius 262 KSED
Subsystem of AGORA2 Kytococcus sedentarius 262 KSED, a genome-scale metabolic model of Kytococcus sedentarius 262 KSED, version 2.01. It holds 47 reactions and 26 genes.
Reactions are grouped by the subsystem they have in other AGORA2 strains.

1. Adenylate Kinase (ADK1), EC 2.7.4.3
   AMP + ATP ⇌ 2 ADP  (cytoplasm)
   Genes: Kytococcus_sedentarius_262_KSED__.RAST.CDS.1514
   Rhea 12976; KEGG R00127; MetaNetX MNXR95450

2. adenylate kinase (Inorganic triphosphate) (ADK2), EC 2.7.4.3
   AMP + triphosphate(5-) ⇌ ADP + Diphosphate  (cytoplasm)
   Genes: Kytococcus_sedentarius_262_KSED__.RAST.CDS.1514
   MetaNetX MNXR480

3. Adenylate Cyclase (ADNCYC), EC 4.6.1.1
   ATP → 3,5-cyclic AMP(1-) + Diphosphate  (cytoplasm)
   Genes: Kytococcus_sedentarius_262_KSED__.RAST.CDS.2002 or Kytococcus_sedentarius_262_KSED__.RAST.CDS.2112 or Kytococcus_sedentarius_262_KSED__.RAST.CDS.17 or Kytococcus_sedentarius_262_KSED__.RAST.CDS.2002 or Kytococcus_sedentarius_262_KSED__.RAST.CDS.17 or Kytococcus_sedentarius_262_KSED__.RAST.CDS.2112
   Rhea 15392; KEGG R00089; MetaNetX MNXR95444

4. ADPribose Diphosphatase (ADPRDP), EC 3.6.1.13
   ADPribose + H2O → AMP + 2 H+ + alpha-D-Ribose 5-phosphate  (cytoplasm)
   Genes: Kytococcus_sedentarius_262_KSED__.RAST.CDS.651
   MetaNetX MNXR95480

5. Adenylosuccinate Synthase (ADSS), EC 6.3.4.4
   L-aspartate + GTP + IMP → N6-(1,2-Dicarboxyethyl)-AMP + GDP + 2 H+ + phosphate  (cytoplasm)
   Genes: Kytococcus_sedentarius_262_KSED__.RAST.CDS.2173
   Rhea 15756; KEGG R01135; MetaNetX MNXR95495

6. 3, 5-Bisphosphate Nucleotidase (BPNT), EC 3.1.3.7, 3.1.3.97
   H2O + adenosine 3,5-bismonophosphate(4-) → AMP + phosphate  (cytoplasm)
   Rhea 10043; KEGG R00188; MetaNetX MNXR96321

7. Cytidylate Kinase (CMP) (CYTK1), EC 2.7.4.14, 2.7.4.25
   ATP + CMP ⇌ ADP + CDP  (cytoplasm)
   Genes: Kytococcus_sedentarius_262_KSED__.RAST.CDS.562
   Rhea 11603; KEGG R00512; MetaNetX MNXR97047

8. Nucleoside-Diphosphate Kinase (ATP:CDP) (NDPK3), EC 2.7.4.6
   ATP + CDP ⇌ ADP + CTP  (cytoplasm)
   Genes: Kytococcus_sedentarius_262_KSED__.RAST.CDS.1165
   Rhea 25240; KEGG R00570; MetaNetX MNXR101936

9. dCTP deaminase (DCTPD2), EC 3.5.4.13
   CTP + H2O + H+ → Ammonium + UTP  (cytoplasm)
   Genes: Kytococcus_sedentarius_262_KSED__.RAST.CDS.1030
   MetaNetX MNXR82167

10. Nucleoside-Diphosphate Kinase (ATP:UDP) (NDPK2), EC 2.7.4.6
   ATP + UDP ⇌ ADP + UTP  (cytoplasm)
   Genes: Kytococcus_sedentarius_262_KSED__.RAST.CDS.1165
   Rhea 25101; KEGG R00156; MetaNetX MNXR101935

11. ribonucleoside-triphosphate reductase (UTP) (RNTR4), EC 1.17.4.2
   Reduced thioredoxin + UTP → dUTP + H2O + Oxidized thioredoxin  (cytoplasm)
   Genes: Kytococcus_sedentarius_262_KSED__.RAST.CDS.1071
   KEGG R02023; MetaNetX MNXR104079

12. Nucleoside-Diphosphate Kinase (ATP:dUDP) (NDPK6), EC 2.7.4.6
   ATP + dUDP ⇌ ADP + dUTP  (cytoplasm)
   Genes: Kytococcus_sedentarius_262_KSED__.RAST.CDS.1165
   Rhea 28585; KEGG R02331; MetaNetX MNXR101938

13. ribonucleoside-triphosphate reductase (CTP) (RNTR3), EC 1.17.4.2
   CTP + Reduced thioredoxin → dCTP + H2O + Oxidized thioredoxin  (cytoplasm)
   Genes: Kytococcus_sedentarius_262_KSED__.RAST.CDS.1071
   KEGG R02022; MetaNetX MNXR104076

14. dCTP deaminase (DCTPD), EC 3.5.4.13
   dCTP + H2O + H+ → dUTP + Ammonium  (cytoplasm)
   Genes: Kytococcus_sedentarius_262_KSED__.RAST.CDS.1030
   Rhea 22683; KEGG R02325; MetaNetX MNXR97201

15. Nucleoside-Diphosphate Kinase (ATP:dCDP) (NDPK7), EC 2.7.4.6
   ATP + dCDP ⇌ ADP + dCTP  (cytoplasm)
   Genes: Kytococcus_sedentarius_262_KSED__.RAST.CDS.1165
   Rhea 27681; KEGG R02326; MetaNetX MNXR101939

16. Ribonucleoside-Diphosphate Reductase (CDP) (RNDR3), EC 1.17.4.1
   CDP + Reduced thioredoxin → dCDP + H2O + Oxidized thioredoxin  (cytoplasm)
   Genes: Kytococcus_sedentarius_262_KSED__.RAST.CDS.2033 and Kytococcus_sedentarius_262_KSED__.RAST.CDS.2003 and Kytococcus_sedentarius_262_KSED__.RAST.CDS.2034
   KEGG R02024; MetaNetX MNXR104064

17. Cytidylate Kinase (dCMP) (CYTK2), EC 2.7.4.13, 2.7.4.14, 2.7.4.25
   ATP + dCMP ⇌ ADP + dCDP  (cytoplasm)
   Genes: Kytococcus_sedentarius_262_KSED__.RAST.CDS.562
   Rhea 25097; KEGG R01665; MetaNetX MNXR97053

18. Deoxyguanylate Kinase (dGMP:ATP) (DGK1), EC 2.7.4.12, 2.7.4.13, 2.7.4.8
   ATP + dGMP ⇌ ADP + dGDP  (cytoplasm)
   Genes: Kytococcus_sedentarius_262_KSED__.RAST.CDS.595
   Rhea 12700; KEGG R02090; MetaNetX MNXR97320

19. Nucleoside-Diphosphate Kinase (ATP:dGDP) (NDPK5), EC 2.7.4.6
   ATP + dGDP ⇌ ADP + dGTP  (cytoplasm)
   Genes: Kytococcus_sedentarius_262_KSED__.RAST.CDS.1165
   Rhea 27693; KEGG R01857; MetaNetX MNXR96118

20. Deoxyuridine Kinase (ATP:Deoxyuridine) (DURIK1), EC 2.7.1.145, 2.7.1.21
   ATP + Deoxyuridine → ADP + dUMP + H+  (cytoplasm)
   Rhea 28209; KEGG R02099; MetaNetX MNXR97817

21. Thymidylate Synthase (TMDS), EC 2.1.1.45
   dUMP + 5,10-Methylenetetrahydrofolate → 7,8-Dihydrofolate + dTMP  (cytoplasm)
   Genes: Kytococcus_sedentarius_262_KSED__.RAST.CDS.1258
   KEGG R02101; MetaNetX MNXR104889

22. DTMP Kinase (DTMPK), EC 2.7.4.12, 2.7.4.13, 2.7.4.9
   ATP + dTMP → ADP + dTDP  (cytoplasm)
   Genes: Kytococcus_sedentarius_262_KSED__.RAST.CDS.1648
   Rhea 13520; KEGG R02094; MetaNetX MNXR97804

23. Nucleoside-Diphosphate Kinase (ATP:dTDP) (NDPK4), EC 2.7.4.6
   ATP + dTDP ⇌ ADP + dTTP  (cytoplasm)
   Genes: Kytococcus_sedentarius_262_KSED__.RAST.CDS.1165
   Rhea 27685; KEGG R02093; MetaNetX MNXR101937

24. Deoxyuridine Phosphorylase (DURIPP), EC 2.4.2.1, 2.4.2.2, 2.4.2.3, 2.4.2.4
   Deoxyuridine + phosphate ⇌ 2-Deoxy-D-ribose 1-phosphate + uracil  (cytoplasm)
   Genes: Kytococcus_sedentarius_262_KSED__.RAST.CDS.1281 or Kytococcus_sedentarius_262_KSED__.RAST.CDS.1456
   Rhea 22827; KEGG R02484; MetaNetX MNXR97818

25. IMP Dehydrogenase (IMPD), EC 1.1.1.205
   H2O + IMP + NAD+ → H+ + NADH + Xanthosine 5-phosphate  (cytoplasm)
   Genes: Kytococcus_sedentarius_262_KSED__.RAST.CDS.1469 or Kytococcus_sedentarius_262_KSED__.RAST.CDS.1466
   Rhea 11711; KEGG R01130; MetaNetX MNXR100830

26. GMP Synthase (GMPS2), EC 6.3.5.2
   ATP + L-glutamine + H2O + Xanthosine 5-phosphate → AMP + L-glutamate + GMP + 2 H+ + Diphosphate  (cytoplasm)
   Genes: Kytococcus_sedentarius_262_KSED__.RAST.CDS.311
   Rhea 11683; KEGG R01231; MetaNetX MNXR100384

27. Guanylate Kinase (GMP:ATP) (GK1), EC 2.7.4.8
   ATP + GMP ⇌ ADP + GDP  (cytoplasm)
   Genes: Kytococcus_sedentarius_262_KSED__.RAST.CDS.595
   Rhea 20783; KEGG R00332; MetaNetX MNXR100144

28. guanylate kinase (GMPdATP) (GK2), EC 2.7.4.8
   dATP + GMP ⇌ dADP + GDP  (cytoplasm)
   Genes: Kytococcus_sedentarius_262_KSED__.RAST.CDS.595
   MetaNetX MNXR69139

29. Nucleoside-Diphosphate Kinase (ATP:dADP) (NDPK8), EC 2.7.4.6
   ATP + dADP ⇌ ADP + dATP  (cytoplasm)
   Genes: Kytococcus_sedentarius_262_KSED__.RAST.CDS.1165
   Rhea 27677; KEGG R01137; MetaNetX MNXR101940

30. ATP:AMP Phosphotransferase Ec:2.7.4.11 (r0345)
   ATP + dAMP(2-) ⇌ ADP + dADP  (cytoplasm)
   Genes: Kytococcus_sedentarius_262_KSED__.RAST.CDS.1514
   MetaNetX MNXR68634

31. 5-Nucleotidase (GMP) (NTD9), EC 3.1.3.5
   GMP + H2O → Guanosine + phosphate  (cytoplasm)
   Genes: Kytococcus_sedentarius_262_KSED__.RAST.CDS.1464 or Kytococcus_sedentarius_262_KSED__.RAST.CDS.1465 or Kytococcus_sedentarius_262_KSED__.RAST.CDS.764
   Rhea 27717; KEGG R01227; MetaNetX MNXR100381

32. 5-Nucleotidase (XMP) (NTD10), EC 3.1.3.5
   H2O + Xanthosine 5-phosphate → phosphate + xanthosine  (cytoplasm)
   Genes: Kytococcus_sedentarius_262_KSED__.RAST.CDS.764 or Kytococcus_sedentarius_262_KSED__.RAST.CDS.1464 or Kytococcus_sedentarius_262_KSED__.RAST.CDS.1465
   Rhea 28533; KEGG R02719; MetaNetX MNXR102029

33. Purine-Nucleoside Phosphorylase (Xanthosine) (PUNP7), EC 2.4.2.-, 2.4.2.1
   phosphate + xanthosine ⇌ alpha-D-Ribose 1-phosphate + Xanthine  (cytoplasm)
   Genes: Kytococcus_sedentarius_262_KSED__.RAST.CDS.1281 or Kytococcus_sedentarius_262_KSED__.RAST.CDS.1456
   Rhea 27641; KEGG R02297; MetaNetX MNXR103349

34. Purine-Nucleoside Phosphorylase (Adenosine) (PUNP1), EC 2.4.2.1
   Adenosine + phosphate ⇌ Adenine + alpha-D-Ribose 1-phosphate  (cytoplasm)
   Genes: Kytococcus_sedentarius_262_KSED__.RAST.CDS.1281 or Kytococcus_sedentarius_262_KSED__.RAST.CDS.1456
   Rhea 27645; KEGG R01561; MetaNetX MNXR103343

35. Nucleoside-Diphosphate Kinase (ATP:GDP) (NDPK1), EC 2.7.4.6
   ATP + GDP ⇌ ADP + GTP  (cytoplasm)
   Genes: Kytococcus_sedentarius_262_KSED__.RAST.CDS.1165
   Rhea 27689; KEGG R00330; MetaNetX MNXR96119

36. 5-Nucleotidase (dAMP) (NTD6), EC 3.1.3.5, 3.1.3.89
   dAMP(2-) + H2O → 2-deoxyadenosine + phosphate  (cytoplasm)
   Genes: Kytococcus_sedentarius_262_KSED__.RAST.CDS.764 or Kytococcus_sedentarius_262_KSED__.RAST.CDS.1464 or Kytococcus_sedentarius_262_KSED__.RAST.CDS.1465
   Rhea 29374; KEGG R02088; MetaNetX MNXR102036

37. Deoxyadenosine Deaminase (DADA), EC 3.5.4.4
   2-deoxyadenosine + H2O + H+ → Deoxyinosine + Ammonium  (cytoplasm)
   Genes: Kytococcus_sedentarius_262_KSED__.RAST.CDS.694 or Kytococcus_sedentarius_262_KSED__.RAST.CDS.1878
   Rhea 28193; KEGG R02556; MetaNetX MNXR97076

38. 5-Nucleotidase (AMP) (NTD7), EC 3.1.3.5
   AMP + H2O → Adenosine + phosphate  (cytoplasm)
   Genes: Kytococcus_sedentarius_262_KSED__.RAST.CDS.764 or Kytococcus_sedentarius_262_KSED__.RAST.CDS.1465 or Kytococcus_sedentarius_262_KSED__.RAST.CDS.1464
   Rhea 29378; KEGG R00183; MetaNetX MNXR102037

39. 5-Nucleotidase (dGMP) (NTD8), EC 3.1.3.5, 3.1.3.89
   dGMP + H2O → Deoxyguanosine + phosphate  (cytoplasm)
   Genes: Kytococcus_sedentarius_262_KSED__.RAST.CDS.764 or Kytococcus_sedentarius_262_KSED__.RAST.CDS.1464 or Kytococcus_sedentarius_262_KSED__.RAST.CDS.1465
   Rhea 29382; KEGG R01968; MetaNetX MNXR102038

40. Ribonucleoside-Diphosphate Reductase (ADP) (RNDR1), EC 1.17.4.1
   ADP + Reduced thioredoxin → dADP + H2O + Oxidized thioredoxin  (cytoplasm)
   Genes: Kytococcus_sedentarius_262_KSED__.RAST.CDS.2034 and Kytococcus_sedentarius_262_KSED__.RAST.CDS.2003 and Kytococcus_sedentarius_262_KSED__.RAST.CDS.2033
   KEGG R02017; MetaNetX MNXR104060

41. Ribonucleoside-Diphosphate Reductase (GDP) (RNDR2), EC 1.17.4.1
   GDP + Reduced thioredoxin → dGDP + H2O + Oxidized thioredoxin  (cytoplasm)
   Genes: Kytococcus_sedentarius_262_KSED__.RAST.CDS.2033 and Kytococcus_sedentarius_262_KSED__.RAST.CDS.2003 and Kytococcus_sedentarius_262_KSED__.RAST.CDS.2034
   KEGG R02019; MetaNetX MNXR104062

42. Ribonucleoside-Diphosphate Reductase (UDP) (RNDR4), EC 1.17.4.1
   Reduced thioredoxin + UDP → dUDP + H2O + Oxidized thioredoxin  (cytoplasm)
   Genes: Kytococcus_sedentarius_262_KSED__.RAST.CDS.2033 and Kytococcus_sedentarius_262_KSED__.RAST.CDS.2034 and Kytococcus_sedentarius_262_KSED__.RAST.CDS.2003
   KEGG R02018; MetaNetX MNXR104066

43. ribonucleoside-triphosphate reductase (ATP) (RNTR1), EC 1.17.4.2
   ATP + Reduced thioredoxin → dATP + H2O + Oxidized thioredoxin  (cytoplasm)
   Genes: Kytococcus_sedentarius_262_KSED__.RAST.CDS.1071
   KEGG R02014; MetaNetX MNXR104070

44. ribonucleoside-triphosphate reductase (GTP) (RNTR2), EC 1.17.4.2
   GTP + Reduced thioredoxin → dGTP + H2O + Oxidized thioredoxin  (cytoplasm)
   Genes: Kytococcus_sedentarius_262_KSED__.RAST.CDS.1071
   KEGG R02020; MetaNetX MNXR104073

45. UMP Kinase (UMPK), EC 2.7.4.14, 2.7.4.22, 2.7.4.4
   ATP + UMP ⇌ ADP + UDP  (cytoplasm)
   KEGG R00158; MetaNetX MNXR105118

46. ITPcytidine 5-phosphotransferase (CYTDK3), EC 2.7.4.14
   Cytidine + ITP(3-) → CMP + H+ + IDP(3-)  (cytoplasm)
   Genes: Kytococcus_sedentarius_262_KSED__.RAST.CDS.562
   MetaNetX MNXR73711

47. Nucleoside-Diphosphate Kinase (ATP:IDP) (NDPK9), EC 2.7.4.6
   ATP + IDP(3-) ⇌ ADP + ITP(3-)  (cytoplasm)
   Genes: Kytococcus_sedentarius_262_KSED__.RAST.CDS.1165
   Rhea 30350; KEGG R00722; MetaNetX MNXR101941

Genes: Kytococcus_sedentarius_262_KSED__.RAST.CDS.1514, Kytococcus_sedentarius_262_KSED__.RAST.CDS.2002, Kytococcus_sedentarius_262_KSED__.RAST.CDS.2112, Kytococcus_sedentarius_262_KSED__.RAST.CDS.17, Kytococcus_sedentarius_262_KSED__.RAST.CDS.651, Kytococcus_sedentarius_262_KSED__.RAST.CDS.2173, Kytococcus_sedentarius_262_KSED__.RAST.CDS.562, Kytococcus_sedentarius_262_KSED__.RAST.CDS.694, Kytococcus_sedentarius_262_KSED__.RAST.CDS.1878, Kytococcus_sedentarius_262_KSED__.RAST.CDS.1030, Kytococcus_sedentarius_262_KSED__.RAST.CDS.595, Kytococcus_sedentarius_262_KSED__.RAST.CDS.1648, Kytococcus_sedentarius_262_KSED__.RAST.CDS.1281, Kytococcus_sedentarius_262_KSED__.RAST.CDS.1456, Kytococcus_sedentarius_262_KSED__.RAST.CDS.311, Kytococcus_sedentarius_262_KSED__.RAST.CDS.1469, Kytococcus_sedentarius_262_KSED__.RAST.CDS.1466, Kytococcus_sedentarius_262_KSED__.RAST.CDS.1165, Kytococcus_sedentarius_262_KSED__.RAST.CDS.764, Kytococcus_sedentarius_262_KSED__.RAST.CDS.1464, Kytococcus_sedentarius_262_KSED__.RAST.CDS.1465, Kytococcus_sedentarius_262_KSED__.RAST.CDS.2034, Kytococcus_sedentarius_262_KSED__.RAST.CDS.2003, Kytococcus_sedentarius_262_KSED__.RAST.CDS.2033, Kytococcus_sedentarius_262_KSED__.RAST.CDS.1071, Kytococcus_sedentarius_262_KSED__.RAST.CDS.1258